Organism: Microvirga vignae. Proteins placed by automatic annotation (unreviewed entries).

Sub-pathway: isocitrate from oxaloacetate
Step 1 of 2: citrate synthase (unknown stereospecificity) (EC 2.3.3.16); citrate (Si)-synthase (EC 2.3.3.1). Genes: gltA (AA309_29560, A0A0H1R4M4), gltA (AA309_01515, A0A0H1RQH0)
  oxaloacetate + acetyl-CoA + H2O = citrate + CoA + H(+) [RHEA:16845]
Step 2 of 2: aconitate hydratase (EC 4.2.1.3). Genes: AA309_05670 (A0A0H1RFI2)
  citrate = D-threo-isocitrate [RHEA:10336]
Step 2 of 2: aconitate hydratase (EC 4.2.1.3); 2-methylisocitrate dehydratase (EC 4.2.1.99). Genes: AA309_24790 (A0A0H1R636)
  citrate = D-threo-isocitrate [RHEA:10336]
  (2S,3R)-3-hydroxybutane-1,2,3-tricarboxylate = 2-methyl-cis-aconitate + H2O [RHEA:17941]

Sub-pathway: succinate from succinyl-CoA (ligase route)
Step 1 of 1: succinate--CoA ligase (ADP-forming) (EC 6.2.1.5); succinate--CoA ligase (GDP-forming) (EC 6.2.1.4). Genes: sucD (AA309_16490, A0A0H1RAD8)
  succinate + ATP + CoA = succinyl-CoA + ADP + phosphate [RHEA:17661]
  GTP + succinate + CoA = succinyl-CoA + GDP + phosphate [RHEA:22120]
Step 1 of 1: succinate--CoA ligase (ADP-forming) (EC 6.2.1.5); succinate--CoA ligase (GDP-forming) (EC 6.2.1.4); malate--CoA ligase (EC 6.2.1.9). Genes: sucC (AA309_16495, A0A0H1R9W9)
  succinate + ATP + CoA = succinyl-CoA + ADP + phosphate [RHEA:17661]
  GTP + succinate + CoA = succinyl-CoA + GDP + phosphate [RHEA:22120]
  (S)-malate + ATP + CoA = (S)-malyl-CoA + ADP + phosphate [RHEA:26193]

Sub-pathway: fumarate from succinate (eukaryal route)
Step 1 of 1: succinate dehydrogenase (EC 1.3.5.1). Genes: AA309_16525 (A0A0H1R9X5), AA309_16520 (A0A0H1RAE3)
  a quinone + succinate = fumarate + a quinol [RHEA:40523]

Sub-pathway: (S)-malate from fumarate
Step 1 of 1: fumarate hydratase (EC 4.2.1.2). Genes: fumC (AA309_09330, A0A0H1REJ5)
  (S)-malate = fumarate + H2O [RHEA:12460]

Not placed at a step:
Other members. Genes: AA309_16530 (A0A0H1RAZ3)

Pathway: tricarboxylic acid cycle (carbohydrate metabolism) in Microvirga vignae.
